Organism: Mesorhizobium amorphae CCNWGS0123. Proteins placed by automatic annotation (unreviewed entries).

Sub-pathway: chorismate from D-erythrose 4-phosphate and phosphoenolpyruvate
Step 1 of 7: 3-deoxy-7-phosphoheptulonate synthase (EC 2.5.1.54). Genes: MEA186_09160 (G6Y7B6)
  D-erythrose 4-phosphate + phosphoenolpyruvate + H2O = 7-phospho-2-dehydro-3-deoxy-D-arabino-heptonate + phosphate [RHEA:14717]
Step 2 of 7: 3-dehydroquinate synthase (EC 4.2.3.4). Genes: aroB (MEA186_04089, G6Y4F9)
  7-phospho-2-dehydro-3-deoxy-D-arabino-heptonate = 3-dehydroquinate + phosphate [RHEA:21968]
Step 3 of 7: 3-dehydroquinate dehydratase (EC 4.2.1.10). Genes: aroQ (MEA186_06912, G6Y608)
  3-dehydroquinate = 3-dehydroshikimate + H2O [RHEA:21096]
Step 4 of 7: shikimate dehydrogenase (NADP(+)) (EC 1.1.1.25). Genes: aroE (MEA186_25222, G6YGD6), aroE (MEA186_27780, G6YHT6)
  shikimate + NADP(+) = 3-dehydroshikimate + NADPH + H(+) [RHEA:17737]
Step 5 of 7: shikimate kinase (EC 2.7.1.71). Genes: aroK (MEA186_04094, G6Y4G0), MEA186_06303 (G6Y5Q1), MEA186_30097 (G6YJ44), MEA186_35734 (G6YMA3)
  shikimate + ATP = 3-phosphoshikimate + ADP + H(+) [RHEA:13121]
Step 6 of 7: 3-phosphoshikimate 1-carboxyvinyltransferase (EC 2.5.1.19). Genes: aroA (MEA186_21534, G6YEB4)
  3-phosphoshikimate + phosphoenolpyruvate = 5-O-(1-carboxyvinyl)-3-phosphoshikimate + phosphate [RHEA:21256]
Step 7 of 7: chorismate synthase (EC 4.2.3.5). Genes: aroC (MEA186_23071, G6YF67)
  5-O-(1-carboxyvinyl)-3-phosphoshikimate = chorismate + phosphate [RHEA:21020]

Pathway: chorismate biosynthesis (metabolic intermediate biosynthesis) in Mesorhizobium amorphae CCNWGS0123.
